A KEGG organism pathway
Organism: Nannocystis punicea (Prokaryotes > Bacteria > Myxococcota > Nannocystis)
Genes are placed on KEGG's reference pathway by orthology. The organism may not use every step.

Reaction sequence 1
(1) L-Glutamate => L-Glutamyl 5-phosphate. ATP + L-Glutamate <=> ADP + L-Glutamyl 5-phosphate (R00239, EC 2.7.2.11). Catalysed by glutamate 5-kinase: proB (O0S08_01305).
(2) L-Glutamyl 5-phosphate => L-Glutamate 5-semialdehyde. L-Glutamate 5-semialdehyde + Orthophosphate + NADP+ <=> L-Glutamyl 5-phosphate + NADPH + H+ (R03313, EC 1.2.1.41). Catalysed by glutamate-5-semialdehyde dehydrogenase: O0S08_01310.
(3) L-Glutamate 5-semialdehyde <=> (S)-1-Pyrroline-5-carboxylate. L-Glutamate 5-semialdehyde <=> (S)-1-Pyrroline-5-carboxylate + H2O (R03314). Non-enzymatic.
(4) (S)-1-Pyrroline-5-carboxylate <=> L-Proline. L-Proline + NADP+ <=> (S)-1-Pyrroline-5-carboxylate + NADPH + H+ (R01251, EC 1.5.1.2). Catalysed by pyrroline-5-carboxylate reductase: proC (O0S08_47750).

Reaction sequence 2 (genes listed for only part of it)
(1) L-Arginine => Agmatine. Reaction R00566. No gene is listed for this step.
(2) Agmatine => Putrescine. Reaction R01157. No gene is listed for this step.
(3) New starting compound: S-Adenosyl-L-methionine => S-Adenosylmethioninamine. S-Adenosyl-L-methionine + H+ <=> S-Adenosylmethioninamine + CO2 (R00178, EC 4.1.1.50). Catalysed by S-adenosylmethionine decarboxylase: speD (O0S08_48540).
(4) S-Adenosylmethioninamine + Putrescine => Spermidine. S-Adenosylmethioninamine + Putrescine <=> 5'-Methylthioadenosine + Spermidine (R01920, EC 2.5.1.16). Catalysed by spermidine synthase: speE (O0S08_15385), O0S08_39305.

Further reactions
  N2-Succinyl-L-arginine => N2-Succinyl-L-ornithine. N2-Succinyl-L-arginine + 2 H2O <=> N2-Succinyl-L-ornithine + CO2 + 2 Ammonia (R04189, EC 3.5.3.23). Catalysed by succinylarginine dihydrolase: O0S08_40455.
  N-Acetylputrescine => N4-Acetylaminobutanal. N-Acetylputrescine + H2O + Oxygen <=> N4-Acetylaminobutanal + Ammonia + Hydrogen peroxide (R04025, EC 1.4.3.4). Catalysed by monoamine oxidase: O0S08_36455.
  (S)-1-Pyrroline-5-carboxylate <=> L-Proline. L-Proline + NAD+ <=> (S)-1-Pyrroline-5-carboxylate + NADH + H+ (R01248, EC 1.5.1.2). Catalysed by pyrroline-5-carboxylate reductase: proC.
  L-Glutamate 5-semialdehyde => L-Glutamate. L-Glutamate 5-semialdehyde + NADP+ + H2O <=> L-Glutamate + NADPH + H+ (R13148, EC 1.2.1.88). Catalysed by 1-pyrroline-5-carboxylate dehydrogenase: pruA (O0S08_39440).
  4-Guanidinobutanamide => 4-Guanidinobutanoate. 4-Guanidinobutanamide + H2O <=> 4-Guanidinobutanoate + Ammonia (R03180, EC 3.5.1.4). Catalysed by amidase: O0S08_06110, O0S08_29315, O0S08_41865.
  Agmatine => N-Carbamoylputrescine. Agmatine + H2O <=> N-Carbamoylputrescine + Ammonia (R01416, EC 3.5.3.12). Catalysed by agmatine deiminase: O0S08_47020.
  N-Carbamoylputrescine => Putrescine. N-Carbamoylputrescine + H2O <=> Putrescine + CO2 + Ammonia (R01152, EC 3.5.1.53). Catalysed by N-carbamoylputrescine amidase: O0S08_14255.
  Creatinine <=> Creatine. Creatinine + H2O <=> Creatine (R01884, EC 3.5.2.10). Catalysed by creatinine amidohydrolase: O0S08_40720.
  L-Glutamate 5-semialdehyde => L-Glutamate. L-Glutamate 5-semialdehyde + NAD+ + H2O <=> L-Glutamate + NADH + H+ (R00245, EC 1.2.1.88). Catalysed by 1-pyrroline-5-carboxylate dehydrogenase: pruA.
  (S)-1-Pyrroline-5-carboxylate => L-Glutamate. (S)-1-Pyrroline-5-carboxylate + NAD+ + 2 H2O <=> L-Glutamate + NADH + H+ (R00707, EC 1.2.1.88). Catalysed by 1-pyrroline-5-carboxylate dehydrogenase: pruA.
  L-1-Pyrroline-3-hydroxy-5-carboxylate => Hydroxyproline. Hydroxyproline + NAD+ <=> L-1-Pyrroline-3-hydroxy-5-carboxylate + NADH + H+ (R03291, EC 1.5.1.2). Catalysed by pyrroline-5-carboxylate reductase: proC.
  L-1-Pyrroline-3-hydroxy-5-carboxylate => Hydroxyproline. Hydroxyproline + NADP+ <=> L-1-Pyrroline-3-hydroxy-5-carboxylate + NADPH + H+ (R03293, EC 1.5.1.2). Catalysed by pyrroline-5-carboxylate reductase: proC.
  L-4-Hydroxyglutamate semialdehyde => L-erythro-4-Hydroxyglutamate. L-erythro-4-Hydroxyglutamate + NADH + H+ <=> L-4-Hydroxyglutamate semialdehyde + NAD+ + H2O (R05051, EC 1.2.1.88). Catalysed by 1-pyrroline-5-carboxylate dehydrogenase: pruA.
  L-erythro-4-Hydroxyglutamate => (4R)-4-Hydroxy-2-oxoglutarate. L-erythro-4-Hydroxyglutamate + 2-Oxoglutarate <=> (4R)-4-Hydroxy-2-oxoglutarate + L-Glutamate (R05052, EC 2.6.1.1). Catalysed by aspartate aminotransferase: O0S08_13040, O0S08_23100.
  L-1-Pyrroline-3-hydroxy-5-carboxylate => L-erythro-4-Hydroxyglutamate. L-1-Pyrroline-3-hydroxy-5-carboxylate + NAD+ + 2 H2O <=> L-erythro-4-Hydroxyglutamate + NADH + H+ (R04444, EC 1.2.1.88). Catalysed by 1-pyrroline-5-carboxylate dehydrogenase: pruA.
  L-1-Pyrroline-3-hydroxy-5-carboxylate => L-erythro-4-Hydroxyglutamate. L-1-Pyrroline-3-hydroxy-5-carboxylate + NADP+ + 2 H2O <=> L-erythro-4-Hydroxyglutamate + NADPH + H+ (R04445, EC 1.2.1.88). Catalysed by 1-pyrroline-5-carboxylate dehydrogenase: pruA.
  D-Proline => 1-Pyrroline-2-carboxylate. D-Proline + Oxygen <=> 1-Pyrroline-2-carboxylate + Hydrogen peroxide (R02894, EC 1.4.3.3). Catalysed by D-amino-acid oxidase: O0S08_13595.
  Peptide => L-Proline. Peptide + H2O <=> L-Proline + Peptide (R00135, EC 3.4.11.5). Catalysed by proline iminopeptidase: pip (O0S08_39340), pip (O0S08_39345).

The pathway described above: Arginine and proline metabolism - Nannocystis punicea
KEGG pathway nann00330
Class: Metabolism > Amino acid metabolism

Modules complete in this genome
  Proline biosynthesis, glutamate => proline (M00015)
